Pyridoxal phosphate biosynthesis in Thermoclostridium stercorarium sub stercorarium DSM 8532

Genome GCF_000331995.1 (Clostridia); 2 of 8 orthologous groups present.

- PdxB, 4-phosphoerythronate dehydrogenase (COG1052; EC 1.1.1.290): CST_RS01510 (WP_041746628.1, 319 aa)
  4-phospho-D-erythronate + NAD(+) = (R)-3-hydroxy-2-oxo-4-phosphooxybutanoate + NADH + H(+)
- dxs, Deoxyxylulose-5-phosphate synthase (COG1154; EC 2.2.1.7): CST_RS10515 (WP_015359886.1, 633 aa)
  D-glyceraldehyde 3-phosphate + pyruvate + H(+) = 1-deoxy-D-xylulose 5-phosphate + CO2
Not found in this genome: pdxA (COG1995), pdxJ (COG0854), pdxK (COG2240), pdxH (COG0259), SNZ1 (COG0214), SNZ2 (COG0311)
